Pathway: Vitamin B6 metabolism - Lactobacillus amylovorus 30SC
KEGG pathway lai00750
Organism: Lactobacillus amylovorus 30SC (Prokaryotes > Bacteria > Bacilli > Lactobacillus)
Genes are placed on KEGG's reference pathway by orthology. The organism may not use every step.
Class: Metabolism > Metabolism of cofactors and vitamins

## Reactions
O-Phospho-4-hydroxy-L-threonine => 4-Hydroxy-L-threonine. O-Phospho-4-hydroxy-L-threonine + H2O <=> 4-Hydroxy-L-threonine + Orthophosphate (R05086, EC 4.2.3.1). Catalysed by threonine synthase: LAC30SC_06785.
Pyridoxal => Pyridoxal phosphate. ATP + Pyridoxal <=> ADP + Pyridoxal phosphate (R00174, EC 2.7.1.35). Catalysed by pyridoxine kinase: LAC30SC_05070.
Pyridoxine => Pyridoxine phosphate. ATP + Pyridoxine <=> ADP + Pyridoxine phosphate (R01909, EC 2.7.1.35). Catalysed by pyridoxine kinase: LAC30SC_05070.
Pyridoxamine => Pyridoxamine phosphate. ATP + Pyridoxamine <=> ADP + Pyridoxamine phosphate (R02493, EC 2.7.1.35). Catalysed by pyridoxine kinase: LAC30SC_05070.
